One subsystem of AGORA2 Collinsella aerofaciens ERR2230102, a genome-scale metabolic model of Collinsella aerofaciens ERR2230102, version 2.01: 4 reactions and 5 genes.

reaction | equation | compartment | EC | gene rule | PMID
Alanyl Aminopeptidase (Cys-Gly) | L-cysteinylglycine + Water => L-cysteine + Glycine | cytosol | 3.4.11.1, 3.4.11.2, 3.4.11.23, 3.4.13.-, 3.4.13.18 | (ERR2230102.contigs.RAST.CDS.1737 or ERR2230102.contigs.RAST.CDS.1630) or (ERR2230102.contigs.RAST.CDS.862 or ERR2230102.contigs.RAST.CDS.1933) or ERR2230102.contigs.RAST.CDS.1860 | -
Gamma-Glutamylcysteine Synthetase | ATP + L-cysteine + L-glutamate => ADP + gamma-L-Glutamyl-L-cysteine + proton + hydrogenphosphate | cytosol | 6.3.2.2 | - | -
Glutathione Synthetase | ATP + gamma-L-Glutamyl-L-cysteine + Glycine => ADP + Reduced glutathione + proton + hydrogenphosphate | cytosol | 6.3.2.3 | - | -
Gamma-glutamyltransferase | L-cysteinylglycine + L-glutamate => Reduced glutathione + Water | cytosol | 2.3.2.2 | - | -

Genes: ERR2230102.contigs.RAST.CDS.1737, ERR2230102.contigs.RAST.CDS.1630, ERR2230102.contigs.RAST.CDS.862, ERR2230102.contigs.RAST.CDS.1933, ERR2230102.contigs.RAST.CDS.1860

Subsystem: Glutathione metabolism